Polyprenyl Metabolism in Saccharomonospora cyanea NA 134
Subsystem of EMBL GEMs Saccharomonospora cyanea NA 134, a genome-scale metabolic model of Saccharomonospora cyanea NA 134. It holds 5 reactions and 2 genes.
The model file names no subsystems; reactions are grouped by the subsystem or pathway that their identifiers have in BiGG, VMH, KEGG or MetaCyc, so a group may be only a fragment of its pathway.

reaction | equation | compartment | EC | gene rule | PMID
DCPDPS | Farnesyl diphosphate + 7 Isopentenyl diphosphate → 7 Diphosphate + (E,E,E,E,E,E,E,Z,Z) Decaprenyl diphosphate | cytosol | - | - | -
UDPDPS2 | Isopentenyl diphosphate + (E,E,E,E,E,E,E,Z,Z) Decaprenyl diphosphate → Diphosphate + Undecaprenyl diphosphate | cytosol | - | WP_005455181.1 | -
DPPS: Decaprenyl synthase | Farnesyl diphosphate + 7 Isopentenyl diphosphate → 7 Diphosphate + All trans Decaprenyl diphosphate | cytosol | 2.5.1.91 | - | -
UDPDPS: Undecaprenyl-diphosphate synthase | Isopentenyl diphosphate + All trans Decaprenyl diphosphate → Diphosphate + Undecaprenyl diphosphate | cytosol | - | WP_005455181.1 | -
MECDPDH: 2C-methyl-D-erythritol 2,4 cyclodiphosphate dehydratase | 2-C-methyl-D-erythritol 2,4-cyclodiphosphate + H+ → 1-hydroxy-2-methyl-2-(E)-butenyl 4-diphosphate + H2O | cytosol | - | WP_005454431.1 | -